# Glutathione metabolism - Methyloversatilis sp. RAC08
KEGG pathway metr00480
Organism: Methyloversatilis sp. RAC08 (Prokaryotes > Bacteria > Betaproteobacteria > Methyloversatilis)
Projected from a reference pathway through KEGG orthologs, so not all of it need apply to this organism.
Class: Metabolism > Metabolism of other amino acids

## Glutathione biosynthesis, glutamate => glutathione (module M00118, complete in this genome)
1) L-Glutamate => gamma-L-Glutamyl-L-cysteine. ATP + L-Glutamate + L-Cysteine <=> ADP + Orthophosphate + gamma-L-Glutamyl-L-cysteine (R00894, EC 6.3.2.2). Catalysed by glutamate---cysteine ligase: gshA (BSY238_1730); glutamate---cysteine ligase / carboxylate-amine ligase: BSY238_116.
2) gamma-L-Glutamyl-L-cysteine => Glutathione. ATP + gamma-L-Glutamyl-L-cysteine + Glycine <=> ADP + Orthophosphate + Glutathione (R00497, EC 6.3.2.3). Catalysed by glutathione synthase: gshB (BSY238_1729).

## Further reactions
* Glutathione => Glutathione disulfide. Hydrogen peroxide + 2 Glutathione <=> Glutathione disulfide + 2 H2O (R00274, EC 1.11.1.9). Catalysed by glutathione peroxidase: BSY238_2947.
* Cys-Gly => Glycine + L-Cysteine. Cys-Gly + H2O <=> L-Cysteine + Glycine (R00899, EC 3.4.11.1, 3.4.11.2). Catalysed by leucyl aminopeptidase: BSY238_2573; aminopeptidase N: pepN (BSY238_903).
* RX + Glutathione => R-S-Glutathione. RX + Glutathione <=> Halide + R-S-Glutathione (R03522, EC 2.5.1.18). Catalysed by glutathione S-transferase: BSY238_1019, BSY238_3042, BSY238_3373, BSY238_91.
* R-S-Cysteinylglycine => S-Substituted L-cysteine + Glycine. R-S-Cysteinylglycine + H2O <=> S-Substituted L-cysteine + Glycine (R04951, EC 3.4.11.1, 3.4.11.2). Catalysed by leucyl aminopeptidase: BSY238_2573; aminopeptidase N: pepN.
* Glutathione => Glutathione disulfide. 2 Glutathione + ROOH <=> Glutathione disulfide + H2O + ROH (R12578, EC 1.11.1.27). Catalysed by glutathione-dependent peroxiredoxin: BSY238_2341.
* NADP+ => NADPH. Isocitrate + NADP+ <=> 2-Oxoglutarate + CO2 + NADPH + H+ (R00267, EC 1.1.1.42). Catalysed by isocitrate dehydrogenase: icd (BSY238_511).
* Putrescine => Spermidine. S-Adenosylmethioninamine + Putrescine <=> 5'-Methylthioadenosine + Spermidine (R01920, EC 2.5.1.16). Catalysed by spermidine synthase: BSY238_2332, BSY238_3594.
* Cadaverine => Aminopropylcadaverine. S-Adenosylmethioninamine + Cadaverine <=> 5'-Methylthioadenosine + Aminopropylcadaverine (R08359, EC 2.5.1.16). Catalysed by spermidine synthase: BSY238_2332, BSY238_3594.

## Compounds on the reference map, across all species
NADPH; NADP+; Acetyl-CoA; L-Glutamate; Glycine; Glutathione; Ascorbate; L-Ornithine; L-Cysteine; Glutathione disulfide; Putrescine; L-Amino acid; Spermidine; gamma-L-Glutamyl-L-cysteine; Spermine; RX; Cys-Gly; Cadaverine; 5-Oxoproline; Trypanothione; R-S-Glutathione; Trypanothione disulfide; Bis-gamma-glutamylcystine; (5-L-Glutamyl)-L-amino acid; Dehydroascorbate; S-Substituted L-cysteine; S-Substituted N-acetyl-L-cysteine; R-S-Cysteinylglycine; Glutathionylspermidine; Glutathionylspermine; Bis(glutathionyl)spermine; Bis(glutathionyl)spermine disulfide; Aminopropylcadaverine; Glutathionylaminopropylcadaverine; Homotrypanothione; Homotrypanothione disulfide; Tryparedoxin; Tryparedoxin disulfide

## Modules complete in this genome
* Glutathione biosynthesis, glutamate => glutathione (M00118)

## Related pathways
* Arginine biosynthesis; Alanine, aspartate and glutamate metabolism; Cysteine and methionine metabolism; Taurine and hypotaurine metabolism; Cyanoamino acid metabolism
